Organism: Oceanobacillus piezotolerans. Proteins placed by automatic annotation (unreviewed entries).

Sub-pathway: NH(3) and pyruvate from L-alanine
Step 1 of 1: alanine dehydrogenase (EC 1.4.1.1). Genes: ald (D8M04_00815, A0A498D9R8), ald (D8M04_07345, A0A498DRU1)
  L-alanine + NAD(+) + H2O = pyruvate + NH4(+) + NADH + H(+) [RHEA:18405]

Pathway: L-alanine degradation via dehydrogenase pathway (amino-acid degradation) in Oceanobacillus piezotolerans.
